YL32 (AGStecher/OMM12-Resource): salidroside biosynthesis
Organism: Enterocloster clostridioformis
35 reactions and 8 genes.

reaction | equation | compartment | EC | gene rule | PMID
Ethanol:NAD+ oxidoreductase | NAD + Ethanol <=> H+ + NADH + Acetaldehyde | cytosol | 1.1.1.1 | QQR03842_1 | -
Glycerol:NAD+ oxidoreductase | NAD + Glycerol <=> H+ + NADH + D-Glyceraldehyde | cytosol | 1.1.1.1 | QQR02659_1 or QQR02731_1 or QQR02739_1 or QQR03842_1 | -
Retinol:NAD+ oxidoreductase | NAD + Retinol <=> H+ + NADH + Retinal | cytosol | 1.1.1.1 | QQR03842_1 | -
Tryptamine:oxygen oxidoreductase(deaminating)(flavin-containing) | H2O + O2 + Tryptamine => H2O2 + NH3 + Indoleacetaldehyde | cytosol | 1.4.3.4, 1.4.3.9 | QQQ98682_1 | -
Propane-1,3-diol:NAD+ 1-oxidoreductase | H+ + NADH + Propanal <=> NAD + Optal | cytosol | 1.1.1.1 | QQQ99332_1 or QQR00277_1 or QQR02671_1 or QQR03842_1 | -
Tyramine:oxygen oxidoreductase(deaminating)(flavin-containing) | H2O + O2 + Tyramine => H2O2 + NH3 + 4-Hydroxyphenylacetaldehyde | cytosol | 1.4.3.4, 1.4.3.9 | QQQ98682_1 | -
4-Hydroxyphenylethanol:NAD+ oxidoreductase | NAD + Tyrosol <=> H+ + NADH + 4-Hydroxyphenylacetaldehyde | cytosol | 1.1.1.1 | QQR03842_1 | -
Aminoacetone:oxygen oxidoreductase(deaminating)(flavin-containing) | H2O + O2 + Aminoacetone => H2O2 + NH3 + 2-Oxopropanal | cytosol | 1.4.3.4, 1.4.3.9 | QQQ98682_1 | -
4-[(1R)-2-Amino-1-hydroxyethyl]-1,2-benzenediol:oxygen oxidoreductase(deaminating)(flavin-containing) | H2O + O2 + Arterenol => H2O2 + NH3 + 3,4-Dihydroxymandelaldehyde | cytosol | 1.4.3.4, 1.4.3.9 | QQQ98682_1 | -
3,4-Dihydroxyphenylethyleneglycol:NAD+ oxidoreductase | NAD + 3,4-Dihydroxyphenylethyleneglycol <=> H+ + NADH + 3,4-Dihydroxymandelaldehyde | cytosol | 1.1.1.1 | QQR03842_1 | -
Phenylethylalcohol:NAD+ oxidoreductase | NAD + 2-phenylethanol <=> H+ + NADH + alpha-Tolualdehyde | cytosol | 1.1.1.1 | QQR03842_1 | -
Phenethylamine:oxygen oxidoreductase (deaminating) | H2O + O2 + Phenethylamine => H2O2 + NH3 + alpha-Tolualdehyde | cytosol | 1.4.3.4, 1.4.3.9 | QQQ98682_1 | -
5-Hydroxytryptamine:oxygen oxidoreductase(deaminating)(flavin-containing) | H2O + O2 + Serotonin => H2O2 + NH3 + 5-Hydroxyindoleacetaldehyde | cytosol | 1.4.3.4, 1.4.3.9 | QQQ98682_1 | -
4-[(1R)-1-Hydroxy-2-(methylamino)ethyl]-1,2-benzenediol:oxygen oxidoreductase(deaminating)(flavin-containing) | H2O + O2 + L-Adrenaline => H2O2 + Methanamine + 3,4-Dihydroxymandelaldehyde | cytosol | 1.4.3.4, 1.4.3.9 | QQQ98682_1 | -
N-Acetylputrescine:oxygen oxidoreductase(deaminating)(flavin-containing) | H2O + O2 + N-Acetylputrescine => H2O2 + NH3 + N4-Acetylaminobutanal | cytosol | 1.4.3.4, 1.4.3.9 | QQQ98682_1 | -
4-(2-Aminoethyl)-1,2-benzenediol:oxygen oxidoreductase(deaminating)(flavin-containing) | H2O + O2 + Dopamine => H2O2 + NH3 + Protocatechuatealdehyde | cytosol | 1.4.3.4, 1.4.3.9 | QQQ98682_1 | -
N-Methylhistamine:oxygen oxidoreductase (deaminating) (copper-containing) | H2O + O2 + 3-Methylhistamine => H2O2 + NH3 + Methylimidazoleacetaldehyde | cytosol | 1.4.3.4, 1.4.3.9 | QQQ98682_1 | -
rxn03282 | NAD + 5beta-Cholestane-3alpha,7alpha,26-triol <=> H+ + NADH + 3alpha,7alpha-Dihydroxy-5beta-cholestan-26-al | cytosol | 1.1.1.1 | QQR03842_1 | -
3-Methoxytyramine:oxygen oxidoreductase (deaminating) (copper-containing) | H2O + O2 + 3-Methoxytyramine => H2O2 + NH3 + 3-Methoxy-4-hydroxyphenylacetaldehyde | cytosol | 1.4.3.4, 1.4.3.9 | QQQ98682_1 | -
L-Normetanephrine:oxygen oxidoreductase (deaminating) (copper-containing) | H2O + O2 + L-Normetanephrine => H2O2 + NH3 + 3-Methoxy-4-hydroxyphenylglycolaldehyde | cytosol | 1.4.3.4, 1.4.3.9 | QQQ98682_1 | -
L-Metanephrine:oxygen oxidoreductase (deaminating) (flavin-containing) | H2O + O2 + L-Metanephrine => H2O2 + Methanamine + 3-Methoxy-4-hydroxyphenylglycolaldehyde | cytosol | 1.4.3.4, 1.4.3.9 | QQQ98682_1 | -
3-Hydroxykynurenamine:oxygen oxidoreductase(deaminating)(flavin-containing) | O2 + 3-Hydroxykynurenamine => H2O2 + NH3 + Quinoline-4,8-diol | cytosol | 1.4.3.4, 1.4.3.9 | QQQ98682_1 | -
5-Hydroxykynurenamine:oxygen oxidoreductase(deaminating)(flavin-containing) | O2 + 5-Hydroxykynurenamine => H2O2 + NH3 + Quinoline-4,6-diol | cytosol | 1.4.3.4, 1.4.3.9 | QQQ98682_1 | -
3-Methylbutanol:NAD(P) oxidoreductase | NAD + Isoamyl alcohol <=> H+ + NADH + 3-Methylbutanal | cytosol | 1.1.1.1 | QQR03842_1 | -
1-hydroxymethylnaphthalene:NAD+ oxidoreductase | NAD + 1-Naphthalenemethanol <=> H+ + NADH + 1-Naphthaldehyde | cytosol | 1.1.1.1 | QQR03842_1 | -
(2-naphthyl)methanol:NAD+ oxidoreductase | NAD + (2-Naphthyl)methanol <=> H+ + NADH + 2-Naphthaldehyde | cytosol | 1.1.1.1 | QQR03842_1 | -
Trichloroethanol:NAD+ oxidoreductase | H+ + NADH + Chloral hydrate => H2O + NAD + Trichloroethanol | cytosol | 1.1.1.1 | QQR03842_1 | -
alcophosphamide:NAD+ oxidoreductase | H+ + NADH + Aldophosphamide <=> NAD + Alcophosphamide | cytosol | 1.1.1.1 | QQR03842_1 | -
2-phenyl-1,3-propanediol monocarbamate:NAD+ oxidoreductase | NAD + 2-Phenyl-1,3-propanediol monocarbamate <=> H+ + NADH + 3-Carbamoyl-2-phenylpropionaldehyde | cytosol | 1.1.1.1 | QQR03842_1 | -
4-hydroxy-5-phenyltetrahydro-1,3-oxazin-2-one:NAD+ oxidoreductase | NAD + 4-Hydroxy-5-phenyltetrahydro-1,3-oxazin-2-one <=> H+ + NADH + 5-Phenyl-1,3-oxazinane-2,4-dione | cytosol | 1.1.1.1 | QQR03842_1 | -
didemethylcitalopram:oxygen oxidoreductase(deaminating)(flavin-containing) | H2O + O2 + Didemethylcitalopram => H2O2 + NH3 + Citalopram aldehyde | cytosol | 1.4.3.4, 1.4.3.9 | QQQ98682_1 | -
Citalopram:oxygen oxidoreductase(deaminating)(flavin-containing) | H2O + O2 + Citalopram => H2O2 + Citalopram aldehyde + (CH3)2NH | cytosol | 1.4.3.4, 1.4.3.9 | QQQ98682_1 | -
Demethylcitalopram:oxygen oxidoreductase(deaminating)(flavin-containing) | H2O + O2 + Demethylcitalopram => H2O2 + Methanamine + Citalopram aldehyde | cytosol | 1.4.3.4, 1.4.3.9 | QQQ98682_1 | -
trans-3-Chloro-2-propene-1-ol:NAD+ oxidoreductase | NAD + trans-3-Chloro-2-propene-1-ol <=> H+ + NADH + 3-Chloroallyl aldehyde | cytosol | 1.1.1.1 | QQR03842_1 | -
cis-3-Chloro-2-propene-1-ol:NAD+ oxidoreductase | NAD + cis-3-Chloro-2-propene-1-ol <=> H+ + NADH + cis-3-Chloroallyl aldehyde | cytosol | 1.1.1.1 | QQR03842_1 | -